Organism: Medicago truncatula
Source: MapMan bin assignment (PLAZA 5.0)

Synthase (3):
Medtr0034s0060, Medtr1g009600, Medtr2g073240

Synthase (1):
Medtr4g102550

MapMan bin: Carbohydrate metabolism > nucleotide sugar biosynthesis > nucleotide rhamnose biosynthesis
Identifier: 3.13.6
Parent bin: Carbohydrate metabolism > nucleotide sugar biosynthesis
Child terms with annotated genes: Carbohydrate metabolism > nucleotide sugar biosynthesis > nucleotide rhamnose biosynthesis > UDP-L-rhamnose synthase (RHM) (3); Carbohydrate metabolism > nucleotide sugar biosynthesis > nucleotide rhamnose biosynthesis > dTDP-rhamnose synthase (NRS-ER) (1)
